One subsystem of AGORA2 Bifidobacterium longum ERR2230120, a genome-scale metabolic model of Bifidobacterium longum ERR2230120, version 2.01: 13 reactions and 7 genes.

1. 1-deoxy-D-xylulose 5-phosphate synthase, EC 4.1.3.37
   Glyceraldehyde 3-phosphate + H+ + Pyruvate => CO2 + 1-deoxy-D-xylulose 5-phosphate  (cytosol)
   Genes: ERR2230120.contigs.RAST.CDS.1363

2. 1-deoxy-D-xylulose reductoisomerase, reversible, EC 1.1.1.267
   1-deoxy-D-xylulose 5-phosphate + H+ + NADPH <=> 2-C-methyl-D-erythritol 4-phosphate + NADP+  (cytosol)
   Genes: ERR2230120.contigs.RAST.CDS.603

3. 2-C-methyl-D-erythritol 4-phosphate cytidylyltransferase, EC 2.7.7.60
   2-C-methyl-D-erythritol 4-phosphate + CTP + H+ => 4-(cytidine 5-diphospho)-2-C-methyl-D-erythritol + Diphosphate  (cytosol)
   Genes: ERR2230120.contigs.RAST.CDS.1887

4. 4-(cytidine 5-diphospho)-2-C-methyl-D-erythritol kinase, EC 2.7.1.148
   4-(cytidine 5-diphospho)-2-C-methyl-D-erythritol + ATP => 2-phospho-4-(cytidine 5-diphospho)-2-C-methyl-D-erythritol + ADP + H+  (cytosol)
   Genes: ERR2230120.contigs.RAST.CDS.337

5. 2-C-methyl-D-erythritol 2,4-cyclodiphosphate synthase, EC 4.6.1.12
   2-phospho-4-(cytidine 5-diphospho)-2-C-methyl-D-erythritol => 2-C-methyl-D-erythritol 2,4-cyclodiphosphate + CMP  (cytosol)
   Genes: ERR2230120.contigs.RAST.CDS.1771

6. 2C-methyl-D-erythritol 2,4 cyclodiphosphate dehydratase, EC 1.17.7.1
   2-C-methyl-D-erythritol 2,4-cyclodiphosphate + NADH => 1-hydroxy-2-methyl-2-(E)-butenyl 4-diphosphate + H2O + NAD+  (cytosol)
   Genes: ERR2230120.contigs.RAST.CDS.604

7. 1-hydroxy-2-methyl-2-(E)-butenyl 4-diphosphate reductase (dmpp), EC 1.17.1.2
   1-hydroxy-2-methyl-2-(E)-butenyl 4-diphosphate + H+ + NADH => Dimethylallyl diphosphate + H2O + NAD+  (cytosol)
   Genes: ERR2230120.contigs.RAST.CDS.873

8. 4-hydroxy-3-methylbut-2-enyl diphosphate reductase (NADP), reversible, EC 1.17.1.2
   1-hydroxy-2-methyl-2-(E)-butenyl 4-diphosphate + H+ + NADPH <=> Dimethylallyl diphosphate + H2O + NADP+  (cytosol)
   Genes: ERR2230120.contigs.RAST.CDS.873

9. 1-hydroxy-2-methyl-2-(E)-butenyl 4-diphosphate reductase (ipdp), EC 1.17.1.2
   1-hydroxy-2-methyl-2-(E)-butenyl 4-diphosphate + H+ + NADH => H2O + Isopentenyl diphosphate + NAD+  (cytosol)
   Genes: ERR2230120.contigs.RAST.CDS.873

10. all-trans-Heptaprenyltransferase, EC 2.5.1.90
   all-trans-Heptaprenyl diphosphate + Isopentenyl diphosphate => all-trans-Octaprenyl diphosphate + Diphosphate  (cytosol)

11. trans-hexaprenyltranstransferase, EC 2.5.1.30
   all-trans-Hexaprenyl diphosphate + Isopentenyl diphosphate => all-trans-Heptaprenyl diphosphate + Diphosphate  (cytosol)

12. Hexaprenyl-pyrophosphate-synthase, EC 2.5.1.83
   Farnesyl diphosphate + 3 Isopentenyl diphosphate => all-trans-Hexaprenyl diphosphate + 3 Diphosphate  (cytosol)

13. isopentenyl-diphosphateNAD(P)+ oxidoreductase, EC 1.17.1.2
   1-hydroxy-2-methyl-2-(E)-butenyl 4-diphosphate + H+ + NADPH => H2O + Isopentenyl diphosphate + NADP+  (cytosol)
   Genes: ERR2230120.contigs.RAST.CDS.873

Genes: ERR2230120.contigs.RAST.CDS.337, ERR2230120.contigs.RAST.CDS.873, ERR2230120.contigs.RAST.CDS.603, ERR2230120.contigs.RAST.CDS.1363, ERR2230120.contigs.RAST.CDS.604, ERR2230120.contigs.RAST.CDS.1771, ERR2230120.contigs.RAST.CDS.1887

Subsystem: Terpenoid backbone biosynthesis